Pathway: Sulfur relay system - Sphingobium fuliginis KK22
KEGG pathway sbar04122
Organism: Sphingobium fuliginis KK22 (Prokaryotes > Bacteria > Alphaproteobacteria > Sphingobium)
Genes are placed on KEGG's reference pathway by orthology. The organism may not use every step.
Class: Genetic Information Processing > Folding, sorting and degradation

Interactions and regulation (reference wiring, genes placed by orthology):
* Key: -> activation, -| inhibition, => induced expression, =| repressed expression, --- binding, -+- dissociation, ..> indirect effect, -/- lost interaction, ... state change.
* H5V43_05240 [iscS]/H5V43_05245 [iscS] -> H5V43_15680 [TST]
* H5V43_05240 [iscS]/H5V43_05245 [iscS] -> H5V43_01535 [tusA]
* moaD --- H5V43_10705 [moeB]
* moaD -> H5V43_07065 [MOCS2B]
* H5V43_05240 [iscS]/H5V43_05245 [iscS] -> H5V43_10705 [moeB]

Genes:
* H5V43_05240: aminotransferase class V-fold PLP-dependent enzyme [K04487; EC 2.8.1.7]
* H5V43_05245: cysteine desulfurase [K04487; EC 2.8.1.7]
* H5V43_15680: sulfurtransferase [K01011; EC 2.8.1.1, 2.8.1.2]
* H5V43_01535: sulfurtransferase TusA family protein [K04085; EC 2.8.1.-]
* mnmA (H5V43_12945): tRNA 2-thiouridine(34) synthase MnmA [K00566; EC 2.8.1.13]
* H5V43_07065: molybdenum cofactor biosynthesis protein MoaE [K03635; EC 2.8.1.12]
* moaA (H5V43_04665): GTP 3',8-cyclase MoaA [K03639; EC 4.1.99.22]
* moaD (H5V43_07070): molybdopterin converting factor subunit 1 [K03636]
* H5V43_10705: HesA/MoeB/ThiF family protein [K21029; EC 2.7.7.80]
* moaC (H5V43_02330): cyclic pyranopterin monophosphate synthase MoaC [K03637; EC 4.6.1.17]
* moaB (H5V43_06035): molybdenum cofactor biosynthesis protein B [K03638; EC 2.7.7.75]
